Organism: endosymbiont of Tevnia jerichonana (vent Tica). Proteins placed by automatic annotation (unreviewed entries).

Sub-pathway: CoA from (R)-pantothenate
Step 1 of 5: pantothenate kinase (EC 2.7.1.33). Genes: coaX (TevJSym_ai01000, G2FEQ1)
  (R)-pantothenate + ATP = (R)-4'-phosphopantothenate + ADP + H(+) [RHEA:16373]
Step 3 of 5: phosphopantothenoylcysteine decarboxylase (EC 4.1.1.36); phosphopantothenate--cysteine ligase (CTP) (EC 6.3.2.5). Genes: coaBC (TevJSym_am00060, G2FFG4)
  N-[(R)-4-phosphopantothenoyl]-L-cysteine + H(+) = (R)-4'-phosphopantetheine + CO2 [RHEA:16793]
  (R)-4'-phosphopantothenate + L-cysteine + CTP = N-[(R)-4-phosphopantothenoyl]-L-cysteine + CMP + diphosphate + H(+) [RHEA:19397]
Step 4 of 5: pantetheine-phosphate adenylyltransferase (EC 2.7.7.3). Genes: coaD (TevJSym_aa00910, G2FB09)
  (R)-4'-phosphopantetheine + ATP + H(+) = 3'-dephospho-CoA + diphosphate [RHEA:19801]
Step 5 of 5: dephospho-CoA kinase (EC 2.7.1.24). Genes: coaE (TevJSym_ai00320, G2FEI3)
  3'-dephospho-CoA + ATP = ADP + CoA + H(+) [RHEA:18245]

Pathway: coenzyme A biosynthesis (cofactor biosynthesis) in endosymbiont of Tevnia jerichonana (vent Tica).
